Organism: Actinokineospora spheciospongiae. Proteins placed by automatic annotation (unreviewed entries).

Sub-pathway: 5-aminolevulinate from L-glutamyl-tRNA(Glu)
Step 1 of 2: glutamyl-tRNA reductase (EC 1.2.1.70). Genes: hemA (UO65_1103, W7J385)
  (S)-4-amino-5-oxopentanoate + tRNA(Glu) + NADP(+) = L-glutamyl-tRNA(Glu) + NADPH + H(+) [RHEA:12344]
Step 2 of 2: glutamate-1-semialdehyde 2,1-aminomutase (EC 5.4.3.8). Genes: hemL (UO65_1118, W7J395)
  (S)-4-amino-5-oxopentanoate = 5-aminolevulinate [RHEA:14265]

Sub-pathway: coproporphyrinogen-III from 5-aminolevulinate
Step 1 of 4: porphobilinogen synthase (EC 4.2.1.24). Genes: UO65_1106 (W7JBL0)
  2 5-aminolevulinate = porphobilinogen + 2 H2O + H(+) [RHEA:24064]
Step 4 of 4: uroporphyrinogen decarboxylase (EC 4.1.1.37). Genes: hemE (UO65_3053, W7ILB2)
  uroporphyrinogen III + 4 H(+) = coproporphyrinogen III + 4 CO2 [RHEA:19865]

Pathway: protoporphyrin-IX biosynthesis (porphyrin-containing compound metabolism) in Actinokineospora spheciospongiae.
